MapMan bin: Vesicle trafficking > post-Golgi trafficking > coat protein recruiting > ARF-GTPase activation > class I ARF-GAP protein
Species: Solanum lycopersicum
Database: MapMan bin assignment (PLAZA 5.0)
Identifier: 22.3.2.3.1
Parent bin: Vesicle trafficking > post-Golgi trafficking > coat protein recruiting > ARF-GTPase activation

Genes assigned to this bin (4):
LOC101251466 LOC104647411 Solyc03g118260.3 Solyc12g042180.1
